Organism: Peribacillus glennii. Proteins placed by automatic annotation (unreviewed entries).

Other members. Genes: D0466_14355 (A0A372L9S6)

Pathway: butanoate metabolism (lipid metabolism) in Peribacillus glennii.
